Sulfur relay system - Photobacterium ganghwense
KEGG pathway pgh04122
Organism: Photobacterium ganghwense (Prokaryotes > Bacteria > other Gammaproteobacteria > Photobacterium)
Projected from a reference pathway through KEGG orthologs, so not all of it need apply to this organism.
Only part of this genome's gene assignments is listed here.
Class: Genetic Information Processing > Folding, sorting and degradation

Ubiquitin and ubiquitin-like proteins (Ubls) are signalling messengers that control many cellular functions, such as cell proliferation, apoptosis, and DNA repair. It is suggested that Ub-protein modification evolved from prokaryotic sulfurtransfer systems. Molybdenum cofactor (Moco) and thiamin are sulfur-containing cofactors whose biosynthesis includes a key sulfur transfer step that uses unique sulfur carrier proteins, MoaD and ThiS. Ubiquitin, MoaD, and ThiS are all structurally related proteins whose C-termini are activated through adenylation by homologous E1-like enzymes. s2T biosynthesis may share similar chemistry with Moco and thiamin synthesis. In Saccharomyces cerevisiae, Urm1 and Uba4 function as part of a ubl protein conjugation system, though they have sequence homology to bacterial sulfur-transfer enzymes and the ability to function in sulfur transfer.

Interactions and regulation (reference wiring, genes placed by orthology):
* FH974_12390 [iscS] activates FH974_20915 [TST].
* FH974_12390 [iscS] activates tusA.
* tusA activates tusD.
* tusD activates tusC and tusE.
* tusE activates mnmA by binding.
* moaD binds moeB.
* moaD activates moaE.
* FH974_12390 [iscS] activates moeB.
* tusB activates tusC.
* FH974_12390 [iscS] activates thiI.
* thiI binds FH974_00205 [thiF].
* thiS activates FH974_00205 [thiF].

Genes:
* mnmA (FH974_10430): tRNA 2-thiouridine(34) synthase MnmA [K00566; EC 2.8.1.13]
* FH974_20915: sulfurtransferase [K01011; EC 2.8.1.1, 2.8.1.2]
* FH974_00205: HesA\/MoeB\/ThiF family protein [K03148; EC 2.7.7.73]
* thiI (FH974_12130): tRNA 4-thiouridine(8) synthase ThiI [K03151; EC 2.8.1.4]
* thiS (FH974_00210): sulfur carrier protein [K03154]
* moaE (FH974_10495): molybdopterin synthase catalytic subunit MoaE [K03635; EC 2.8.1.12]
* moaD (FH974_10500): sulfur-carrier protein [K03636]
* moaC (FH974_10505): cyclic pyranopterin monophosphate synthase MoaC [K03637; EC 4.6.1.17]
* moaA (FH974_10510): GTP 3',8-cyclase MoaA [K03639; EC 4.1.99.22]
* mog (FH974_22705): molybdopterin adenylyltransferase [K03831; EC 2.7.7.75]
* tusA (FH974_25400): sulfurtransferase TusA [K04085; EC 2.8.1.-]
* FH974_12390: IscS subfamily cysteine desulfurase [K04487; EC 2.8.1.7]
* tusD (FH974_01230): tRNA 2-thiouridine synthesizing protein D [K07235; EC 2.8.1.-]
* tusC (FH974_01235): tRNA 2-thiouridine synthesizing protein C [K07236]
* tusB (FH974_01240): tRNA 2-thiouridine synthesizing protein B [K07237]
* tusE (FH974_09400): tRNA 2-thiouridine synthesizing protein E [K11179; EC 2.8.1.-]
* moeB (FH974_08555): molybdopterin-synthase adenylyltransferase MoeB [K21029; EC 2.7.7.80]
